MapMan bin: Protein homeostasis > autophagy > phagophore expansion > ATG8-binding cargo receptor activities > cargo receptor protein (ATI3)
Species: Punica granatum
Database: MapMan bin assignment (PLAZA 5.0)
Identifier: 19.3.3.1.3
Parent bin: Protein homeostasis > autophagy > phagophore expansion > ATG8-binding cargo receptor activities

Genes assigned to this bin (2):
- PGR042G0272
- PGR083G0067
